Organism: Phaseolus vulgaris

Inferred computationally, by protein orthology, from the curated rice pathway; names of forms and residue numbers follow that pathway's proteins.

Steps:

Step 1. Lipid-A-disaccharide synthase
Inputs: 2,3-bis(3-hydroxymyristoyl)-beta-D-glucosaminyl 1-phosphate + UDP-2,3-bis(3-hydroxymyristoyl)glucosamine
Outputs: lipid A disaccharide + UDP
Location: cytosol
Enzyme or catalyst: LPXB, lipid-A-disaccharide synthase activity (EC 2.4.1.182)
Where:
  2,3-bis(3-hydroxymyristoyl)-beta-D-glucosaminyl 1-phosphate = lipid X
  UDP-2,3-bis(3-hydroxymyristoyl)glucosamine = UDP-2,3-bis(3-hydroxytetradecanoyl)-D-glucosamine
  lipid A disaccharide = 2,3,2',3'-tetrakis(3-hydroxytetradecanoyl)-alpha-D-glucosaminyl-1,6-beta-D-glucosamine 1-phosphate

Genes (1): LPXB

Name of the pathway: Lipid-A-precursor biosynthesis
Plant Reactome R-PVU-1119323

Parent pathway: Fatty acid and lipid metabolism